Pathway: Other types of O-glycan biosynthesis - Ricinus communis (castor bean)
KEGG pathway rcu00514
Organism: Ricinus communis (castor bean) (Eukaryotes > Plants > Eudicots > Spurge family)
Derived from the reference map by orthology, which does not show that the pathway is active here.
Class: Metabolism > Glycan biosynthesis and metabolism

## Reactions
GDP-L-fucose + [Protein]-L-serine <=> GDP + G13052 (R09295, EC 2.4.1.221). Catalysed by peptide-O-fucosyltransferase: 8273041.
UDP-N-acetyl-D-glucosamine + [Protein]-L-serine <=> UDP + G12573 (R09304, EC 2.4.1.255). Catalysed by protein O-GlcNAc transferase: 8258679, 8269730.

## Other genes on the map
8260318: peptidyl serine alpha-galactosyltransferase [K20781; EC 2.4.1.-]
8258240: hydroxyproline O-arabinosyltransferase NOD3 [K20782; EC 2.4.2.58]
8280111: hydroxyproline O-arabinosyltransferase 1 [K20782; EC 2.4.2.58]
8270868: hydroxyproline O-arabinosyltransferase 3 [K20782; EC 2.4.2.58]
8288895: arabinosyltransferase RRA3 [K20783; EC 2.4.2.-]
8279527: arabinosyltransferase RRA3 [K20783; EC 2.4.2.-]
8280137: arabinosyltransferase XEG113 [K20784; EC 2.4.2.-]
